Glycine and Serine Metabolism in Sphingobacterium mizutaii DSM 11724
Subsystem of EMBL GEMs Sphingobacterium mizutaii DSM 11724, a genome-scale metabolic model of Sphingobacterium mizutaii DSM 11724. It holds 8 reactions and 13 genes.
The model file names no subsystems; reactions are grouped by the subsystem or pathway that their identifiers have in BiGG, VMH, KEGG or MetaCyc, so a group may be only a fragment of its pathway.

reaction | equation | compartment | EC | gene rule | PMID
D-serine dehydrogenase | Nicotinamide adenine dinucleotide phosphate + D-Serine <=> 2-Aminomalonate semialdehyde + H+ + Nicotinamide adenine dinucleotide phosphate - reduced | cytosol | - | - | -
L-serine dehydrogenase | Nicotinamide adenine dinucleotide phosphate + L-Serine <=> 2-Aminomalonate semialdehyde + H+ + Nicotinamide adenine dinucleotide phosphate - reduced | cytosol | 1.1.1.276 | CKW03_RS14745 [WP_093098265_1] | -
Glycine hydroxymethyltransferase, reversible | L-Serine + 5,6,7,8-Tetrahydrofolate <=> Glycine + H2O + 5,10-Methylenetetrahydrofolate | cytosol | 2.1.2.1 | CKW03_RS03290 [WP_093100772_1] | -
Glycine C-acetyltransferase | Acetyl-CoA + Glycine <=> L-2-Amino-3-oxobutanoate + Coenzyme A | cytosol | 2.3.1.37 | kbl [WP_093100143_1] or spt [WP_093101444_1] | -
Glycerate kinase | ATP + (R)-Glycerate => D-Glycerate 2-phosphate + ADP + H+ | cytosol | 2.7.1.31 | CKW03_RS12465 [WP_093097399_1] | -
Phosphoglycerate dehydrogenase | 3-Phospho-D-glycerate + Nicotinamide adenine dinucleotide => 3-Phosphohydroxypyruvate + H+ + Nicotinamide adenine dinucleotide - reduced | cytosol | 1.1.1.95 | CKW03_RS10925 [WP_093096717_1] or CKW03_RS12470 [WP_093097400_1] or CKW03_RS05035 [WP_093098940_1] or CKW03_RS02730 [WP_093100500_1] or CKW03_RS17375 [WP_093101081_1] | -
Phosphoserine transaminase | 3-Phosphohydroxypyruvate + L-Glutamate => 2-Oxoglutarate + O-Phospho-L-serine | cytosol | 2.6.1.52 | serC [WP_093096720_1] | -
L-serine deaminase | L-Serine => Ammonium + Pyruvate | cytosol | 4.3.1.19 | CKW03_RS05895 [WP_093094983_1] or CKW03_RS01735 [WP_093101221_1] | -

Genes: CKW03_RS03290, kbl, spt, CKW03_RS12465, CKW03_RS14745, CKW03_RS10925, CKW03_RS12470, CKW03_RS05035, CKW03_RS02730, CKW03_RS17375, serC, CKW03_RS05895, CKW03_RS01735